Tryptophan metabolism - Aeromonas dhakensis
KEGG pathway adh00380
Organism: Aeromonas dhakensis (Prokaryotes > Bacteria > other Gammaproteobacteria > Aeromonas)
The steps and any description are KEGG's general ones. This genome's genes are matched to them by orthology.
Class: Metabolism > Amino acid metabolism

## Reactions
- L-Tryptophan => Indole. L-Tryptophan + H2O <=> Indole + Pyruvate + Ammonia (R00673, EC 4.1.99.1). Catalysed by tryptophanase: tnaA (CK627_16240).
- 3-Hydroxyanthranilate => Cinnavalininate. 2 3-Hydroxyanthranilate + 4 Oxygen <=> Cinnavalininate + 2 Superoxide + 2 Hydrogen peroxide + 2 H+ (R02670, EC 1.11.1.21). Catalysed by catalase-peroxidase: katG (CK627_14840).
- (Indol-3-yl)acetamide => Indole-3-acetate. (Indol-3-yl)acetamide + H2O <=> Indole-3-acetate + Ammonia (R03096, EC 3.5.1.4). Catalysed by amidase: CK627_07580.
- 2-Oxoadipate => Glutaryl-CoA. 2-Oxoadipate + CoA + NAD+ <=> Glutaryl-CoA + CO2 + NADH + H+ (R01933, EC 1.2.1.-). Catalysed by dihydrolipoyl dehydrogenase: lpdA (CK627_01540); 2-oxoglutarate dehydrogenase E2 component (dihydrolipoamide succinyltransferase): CK627_16405.
- Glutaryl-CoA => Crotonoyl-CoA. Glutaryl-CoA + Electron-transferring flavoprotein <=> Crotonoyl-CoA + Reduced electron-transferring flavoprotein + CO2 (R02488, EC 1.3.8.6). Catalysed by glutaryl-CoA dehydrogenase: CK627_19920.
- Crotonoyl-CoA => (S)-3-Hydroxybutanoyl-CoA. (S)-3-Hydroxybutanoyl-CoA <=> Crotonoyl-CoA + H2O (R03026, EC 4.2.1.17). Catalysed by 3-hydroxyacyl-CoA dehydrogenase / enoyl-CoA hydratase / 3-hydroxybutyryl-CoA epimerase: fadJ (CK627_14555); 3-hydroxyacyl-CoA dehydrogenase / enoyl-CoA hydratase / 3-hydroxybutyryl-CoA epimerase / enoyl-CoA isomerase: fadB (CK627_04445).
- (S)-3-Hydroxybutanoyl-CoA => Acetoacetyl-CoA. (S)-3-Hydroxybutanoyl-CoA + NAD+ <=> Acetoacetyl-CoA + NADH + H+ (R01975, EC 1.1.1.35). Catalysed by 3-hydroxyacyl-CoA dehydrogenase / enoyl-CoA hydratase / 3-hydroxybutyryl-CoA epimerase: fadJ; 3-hydroxyacyl-CoA dehydrogenase / enoyl-CoA hydratase / 3-hydroxybutyryl-CoA epimerase / enoyl-CoA isomerase: fadB.
- Acetoacetyl-CoA => Acetyl-CoA. 2 Acetyl-CoA <=> CoA + Acetoacetyl-CoA (R00238, EC 2.3.1.9). Catalysed by acetyl-CoA C-acetyltransferase: CK627_14490.
